Regulon: Tp6g38940 targets
Species: Thellungiella parvula
Database: PlantRegMap
Method: promoter motif matches that lie in conserved elements or pass the FunTFBS conservation filter

Targets with a functional binding site (FunTFBS) (9):
Tp1g24850, Tp1g35690, Tp3g03110, Tp3g06260, Tp3g28870, Tp6g08910, Tp7g00300, Tp7g02380, Tp7g27150

Targets with a motif in a conserved element (25):
Tp1g02550, Tp1g11550, Tp1g28610, Tp1g40360, Tp2g00120, Tp2g03890, Tp2g06300, Tp2g17000, Tp2g29780, Tp3g05550, Tp3g21400, Tp4g14030, Tp4g26750, Tp5g11530, Tp5g25080, Tp5g32860, Tp6g12360, Tp6g15140, Tp6g16670, Tp6g25410, Tp6g26840, Tp7g16210, Tp7g22430, Tp7g22720, Tp7g25700
